UMP biosynthesis via salvage pathway in Aphelocoma coerulescens

Class: Pyrimidine metabolism. Proteins placed by automatic annotation (unreviewed entries).

Sub-pathway: UMP from uridine
Step 1 of 1: uridine/cytidine kinase (EC 2.7.1.48). Genes: Uck2 (APHCOE_R00227, A0A7K7BM06)
  uridine + ATP = UMP + ADP + H(+) [RHEA:16825]
  cytidine + ATP = CMP + ADP + H(+) [RHEA:24674]
Step 1 of 1: uridine/cytidine kinase (EC 2.7.1.48). Genes: Uckl1_0 (APHCOE_R06300, A0A7K7C6F0), Uck1 (APHCOE_R01214, A0A7K7CB25), Uckl1_1 (APHCOE_R01639, A0A7K7CQC2)
  cytidine + ATP = CMP + ADP + H(+) [RHEA:24674]
  uridine + ATP = UMP + ADP + H(+) [RHEA:16825]

Sub-pathway: uracil from uridine (phosphorylase route)
Step 1 of 1: uridine phosphorylase (EC 2.4.2.3); pyrimidine-nucleoside phosphorylase (EC 2.4.2.2). Genes: Upp2 (APHCOE_R04198, A0A7K7C418), Upp1 (APHCOE_R08538, A0A7K7CAM4)
  uridine + phosphate = alpha-D-ribose 1-phosphate + uracil [RHEA:24388]
